Myo-inositol biosynthesis in Burhinus bistriatus

Class: Polyol metabolism. Proteins placed by automatic annotation (unreviewed entries).

Sub-pathway: myo-inositol from D-glucose 6-phosphate
Step 1 of 2: inositol-3-phosphate synthase (EC 5.5.1.4). Genes: Isyna1a (BURBIS_R15120, A0A7K4T8M5)
  D-glucose 6-phosphate = 1D-myo-inositol 3-phosphate [RHEA:10716]
Step 2 of 2: inositol-phosphate phosphatase (EC 3.1.3.25). Genes: Impa2 (BURBIS_R12628, A0A7K4SL77)
  a myo-inositol phosphate + H2O = myo-inositol + phosphate [RHEA:24056]

Not placed at a step:
Other members. Genes: Impa1 (BURBIS_R10679, A0A7K4T9V0)
